Pentose phosphate pathway - Carettochelys insculpta (pitted-shelled turtle)
KEGG pathway ciz00030
Organism: Carettochelys insculpta (pitted-shelled turtle) (Eukaryotes > Animals > Reptiles > Testudines)
Projected from a reference pathway through KEGG orthologs, so not all of it need apply to this organism.
Only part of this genome's gene assignments is listed here.
Class: Metabolism > Carbohydrate metabolism

The pentose phosphate pathway is a process of glucose turnover that produces NADPH as reducing equivalents and pentoses as essential parts of nucleotides. There are two different phases in the pathway. One is irreversible oxidative phase in which glucose-6P is converted to ribulose-5P by oxidative decarboxylation, and NADPH is generated. The other is reversible non-oxidative phase in which phosphorylated sugars are interconverted to generate xylulose-5P, ribulose-5P, and ribose-5P. Phosphoribosyl pyrophosphate (PRPP) formed from ribose-5P is an activated compound used in the biosynthesis of histidine and purine/pyrimidine nucleotides. This pathway map also shows the Entner-Doudoroff pathway where 6-P-gluconate is dehydrated and then cleaved into pyruvate and glyceraldehyde-3P.

Pentose phosphate pathway (Pentose phosphate cycle) (module M00004, complete in this genome)
1. beta-D-Glucose 6-phosphate => D-Glucono-1,5-lactone 6-phosphate. beta-D-Glucose 6-phosphate + NADP+ <=> D-Glucono-1,5-lactone 6-phosphate + NADPH + H+ (R02736, EC 1.1.1.363, 1.1.1.49). Catalysed by glucose-6-phosphate 1-dehydrogenase: G6PD (142024311); hexose-6-phosphate dehydrogenase: H6PD (142000969). Alternatively: beta-D-Glucose 6-phosphate + NAD+ <=> D-Glucono-1,5-lactone 6-phosphate + NADH + H+ (R10907, EC 1.1.1.363). Catalysed by glucose-6-phosphate 1-dehydrogenase: G6PD.
2. D-Glucono-1,5-lactone 6-phosphate => 6-Phospho-D-gluconate. D-Glucono-1,5-lactone 6-phosphate + H2O <=> 6-Phospho-D-gluconate (R02035, EC 3.1.1.31). Catalysed by 6-phosphogluconolactonase: PGLS (142003219); hexose-6-phosphate dehydrogenase: H6PD.
3. 6-Phospho-D-gluconate => D-Ribulose 5-phosphate. 6-Phospho-D-gluconate + NADP+ <=> D-Ribulose 5-phosphate + CO2 + NADPH + H+ (R01528, EC 1.1.1.44). Catalysed by 6-phosphogluconate dehydrogenase: PGD (142025595). Alternatively: 6-Phospho-D-gluconate + NAD+ <=> D-Ribulose 5-phosphate + CO2 + NADH + H+ (R10221, EC 1.1.1.343). Catalysed by 6-phosphogluconate dehydrogenase: PGD.
4. D-Ribulose 5-phosphate <=> D-Xylulose 5-phosphate (R01529, EC 5.1.3.1). Catalysed by ribulose-phosphate 3-epimerase: RPE (142016655).
5. From the product of step 3: D-Ribulose 5-phosphate <=> D-Ribose 5-phosphate. D-Ribose 5-phosphate <=> D-Ribulose 5-phosphate (R01056, EC 5.3.1.6). Catalysed by ribose 5-phosphate isomerase A: RPIA (142011937).
6. D-Ribose 5-phosphate + D-Xylulose 5-phosphate <=> Sedoheptulose 7-phosphate + D-Glyceraldehyde 3-phosphate. Sedoheptulose 7-phosphate + D-Glyceraldehyde 3-phosphate <=> D-Ribose 5-phosphate + D-Xylulose 5-phosphate (R01641, EC 2.2.1.1). Catalysed by transketolase: TKT (142018948).
7. Sedoheptulose 7-phosphate + D-Glyceraldehyde 3-phosphate <=> D-Erythrose 4-phosphate + D-Fructose 6-phosphate (R08575, EC 2.2.1.2). Catalysed by transaldolase: TALDO1 (142013996).
8. D-Erythrose 4-phosphate + D-Xylulose 5-phosphate <=> D-Fructose 6-phosphate + D-Glyceraldehyde 3-phosphate. D-Fructose 6-phosphate + D-Glyceraldehyde 3-phosphate <=> D-Erythrose 4-phosphate + D-Xylulose 5-phosphate (R01067, EC 2.2.1.1). Catalysed by transketolase: TKT.
9. D-Fructose 6-phosphate <=> alpha-D-Glucose 6-phosphate. alpha-D-Glucose 6-phosphate <=> D-Fructose 6-phosphate (R13199, EC 5.3.1.9). Catalysed by glucose-6-phosphate isomerase: GPI (142020904).
10. alpha-D-Glucose 6-phosphate <=> beta-D-Glucose 6-phosphate (R02739, EC 5.3.1.9). Catalysed by glucose-6-phosphate isomerase: GPI.

Further reactions
* D-Fructose 6-phosphate => D-Fructose 1,6-bisphosphate. ATP + D-Fructose 6-phosphate <=> ADP + D-Fructose 1,6-bisphosphate (R00756, EC 2.7.1.11). Catalysed by 6-phosphofructokinase 1: PFKM (142002944), PFKP (142008099), PFKL (142018613).
* D-Fructose 1,6-bisphosphate <=> D-Glyceraldehyde 3-phosphate. D-Fructose 1,6-bisphosphate <=> Glycerone phosphate + D-Glyceraldehyde 3-phosphate (R01068, EC 4.1.2.13). Catalysed by fructose-bisphosphate aldolase, class I: ALDOB (142013363), ALDOC (142023204).
* D-Ribose 5-phosphate <=> 5-Phospho-alpha-D-ribose 1-diphosphate. ATP + D-Ribose 5-phosphate <=> AMP + 5-Phospho-alpha-D-ribose 1-diphosphate (R01049, EC 2.7.6.1). Catalysed by ribose-phosphate pyrophosphokinase: PRPS2 (142012514), PRPS1 (142020042).
* D-Fructose 1,6-bisphosphate => D-Fructose 6-phosphate. D-Fructose 1,6-bisphosphate + H2O <=> D-Fructose 6-phosphate + Orthophosphate (R00762, EC 3.1.3.11). Catalysed by fructose-1,6-bisphosphatase I: 142013568, 142013572.
* alpha-D-Glucose 6-phosphate <=> beta-D-Fructose 6-phosphate (R02740, EC 5.3.1.9). Catalysed by glucose-6-phosphate isomerase: GPI.
* D-Gluconic acid => 6-Phospho-D-gluconate. ATP + D-Gluconic acid <=> ADP + 6-Phospho-D-gluconate (R01737, EC 2.7.1.12). Catalysed by gluconokinase: IDNK (142013514).
* D-Glycerate => 2-Phospho-D-glycerate. D-Glycerate + ATP <=> 2-Phospho-D-glycerate + ADP (R08572, EC 2.7.1.165). Catalysed by glycerate 2-kinase: GLYCTK (142018947).
* D-Glucono-1,5-lactone => D-Gluconic acid. D-Glucono-1,5-lactone + H2O <=> D-Gluconic acid (R01519, EC 3.1.1.17). Catalysed by gluconolactonase: 142006819, 142012314.
* D-Ribose <=> D-Ribose 5-phosphate. ATP + D-Ribose <=> ADP + D-Ribose 5-phosphate (R01051, EC 2.7.1.15). Catalysed by ribokinase: RBKS (142011030).
* alpha-D-Ribose 1-phosphate <=> D-Ribose 5-phosphate (R01057, EC 5.4.2.2, 5.4.2.7). Catalysed by phosphoglucomutase: PGM1 (142017523); phosphoglucomutase / phosphopentomutase: PGM2 (142012435).
* Sedoheptulose => Sedoheptulose 7-phosphate. ATP + Sedoheptulose <=> ADP + Sedoheptulose 7-phosphate (R01844, EC 2.7.1.14). Catalysed by sedoheptulokinase: SHPK (142022963).
* 2-Deoxy-D-ribose 1-phosphate <=> 2-Deoxy-D-ribose 5-phosphate (R02749, EC 5.4.2.7). Catalysed by phosphoglucomutase / phosphopentomutase: PGM2.
* 2-Deoxy-D-ribose 5-phosphate <=> D-Glyceraldehyde 3-phosphate. 2-Deoxy-D-ribose 5-phosphate <=> D-Glyceraldehyde 3-phosphate + Acetaldehyde (R01066, EC 4.1.2.4). Catalysed by deoxyribose-phosphate aldolase: DERA (142007184).
* Deoxyribose <=> 2-Deoxy-D-ribose 5-phosphate. 2-Deoxy-D-ribose 5-phosphate + ADP <=> Deoxyribose + ATP (R02750, EC 2.7.1.15). Catalysed by ribokinase: RBKS.

Modules complete in this genome
* Pentose phosphate pathway (Pentose phosphate cycle) (M00004)
* PRPP biosynthesis, ribose-5P => PRPP (M00005)
* Pentose phosphate pathway, oxidative phase, glucose-6P => ribulose-5P (M00006)
* Pentose phosphate pathway, non-oxidative phase, fructose-6P => ribose-5P (M00007)
